L-citrulline biosynthesis

Organism: Zea mays Oh43
Source: MaizeGDB_E2P2_Oh43 E2P2 pathway table (computationally predicted pathway/genome database)

Identifier: CITRULBIO-PWY
Pathway class: L-citrulline Biosynthesis
Linked pathways: L-proline -> L-proline biosynthesis I; L-glutamine -> L-glutamine biosynthesis I
Evidence in the reference record: computational

Summary (from the reference record of this pathway):
General Information: L-citrulline is a non-standard amino acid that is not normally incorporated into proteins during protein synthesis. The name citrulline was coined in 1930 from Citrullus lanatus var lanatus, the Latin name of the watermelon, from which it was first isolated. Citrulline might be an import metabolite involved in the shuttling of nitrogen between the mitochondrion and chloroplast. The existence of an ornithine-citrulline shuttle has been speculated. This shuttle would allow the safe transport of the toxic metabolite ammonia in the form of amino acids. The ornithine-citrulline shuttle also provides a means for the transport of carbon dioxide from mitochondria to plastids [PMID 16143558]. L-ornithine is an important precursor in the biosynthesis of polyamines. Note on the pathway's relevance in Arabidopsis: To the best of our knowledge, the pathway presented here has not been confirmed although all the steps of which it is composed have enzymes associated to them (experimentally demonstrated or not). For this reason, we have kept this pathway in the database until further evidence proves or disprove its existence. In plants, the conversion of L-glutamate to L-glutamate-5-semialdehyde is catalyzed by a bifunctional enzyme, δ1-pyrroline-5-carboxylate synthetase, that has both γ-glutamyl kinase and γ-glutamyl phosphate reductase activities [PMID 9223347].

Reaction steps:
1. L-glutamine + H2O => L-glutamate + ammonia + H+ (EC 3.5.1.38, 3.5.1.2; GLUTAMIN-RXN)
   no enzyme is linked to this step in the database
2. L-glutamate + ATP => γ-L-glutamyl 5-phosphate + ADP (EC 2.7.2.11; GLUTKIN-RXN)
   enzyme: glutamate 5-kinase, encoded by Zm00039ab139570, Zm00039ab295410, Zm00039ab355030, Zm00039ab375620
3. γ-L-glutamyl 5-phosphate + NADPH + H+ => L-glutamate 5-semialdehyde + phosphate + NADP+ (EC 1.2.1.41; GLUTSEMIALDEHYDROG-RXN)
   enzyme: glutamate-5-semialdehyde dehydrogenase, encoded by Zm00039ab139570, Zm00039ab295410, Zm00039ab355030, Zm00039ab375620
4. an electron-transfer quinone + L-proline [in] => an electron-transfer quinol + H+ [in] + (S)-1-pyrroline-5-carboxylate [in] (EC 1.5.5.2; RXN-14903; location: inner membrane (sensu Gram-negative Bacteria))
   enzyme: proline dehydrogenase, encoded by Zm00039ab023310, Zm00039ab399690
5. H+ + H2O + (S)-1-pyrroline-5-carboxylate <=> L-glutamate 5-semialdehyde (SPONTPRO-RXN; spontaneous)
6. L-glutamate + L-glutamate 5-semialdehyde => L-ornithine + 2-oxoglutarate (EC 2.6.1.13; ORNITHINE-GLU-AMINOTRANSFERASE-RXN)
   enzyme: ornithine aminotransferase, encoded by Zm00039ab050930
   follows step 3
7. H2O + L-arginine => urea + L-ornithine (EC 3.5.3.1; ARGINASE-RXN)
   enzyme: arginase, encoded by Zm00039ab428010
8. L-ornithine + carbamoyl phosphate <=> H+ + L-citrulline + phosphate (EC 2.1.3.3; ORNCARBAMTRANSFER-RXN)
   enzyme: ornithine carbamoyltransferase, encoded by Zm00039ab099310, Zm00039ab127210, Zm00039ab192400, Zm00039ab257330, Zm00039ab286700, Zm00039ab411500
   follows step 6

Genes (14): Zm00039ab139570, Zm00039ab295410, Zm00039ab355030, Zm00039ab375620, Zm00039ab023310, Zm00039ab399690, Zm00039ab050930, Zm00039ab428010, Zm00039ab099310, Zm00039ab127210, Zm00039ab192400, Zm00039ab257330, Zm00039ab286700, Zm00039ab411500
